L-valine biosynthesis in Amycolatopsis orientalis

Class: Amino-acid biosynthesis. Proteins placed by automatic annotation (unreviewed entries).

Sub-pathway: L-valine from pyruvate
Step 1 of 4: acetolactate synthase (EC 2.2.1.6). Genes: SD37_09115 (A0A193BU96)
  2 pyruvate + H(+) = (2S)-2-acetolactate + CO2 [RHEA:25249]
Step 2 of 4: ketol-acid reductoisomerase (NADP(+)) (EC 1.1.1.86); ketol-acid reductoisomerase [NAD(P)(+)] (EC 1.1.1.383). Genes: ilvC (SD37_09120, A0A193BUA7)
  (2R)-2,3-dihydroxy-3-methylbutanoate + NADP(+) = (2S)-2-acetolactate + NADPH + H(+) [RHEA:22068]
  (2R,3R)-2,3-dihydroxy-3-methylpentanoate + NADP(+) = (S)-2-ethyl-2-hydroxy-3-oxobutanoate + NADPH + H(+) [RHEA:13493]
Step 3 of 4: dihydroxy-acid dehydratase (EC 4.2.1.9). Genes: ilvD (SD37_09100, A0A193BUE2), ilvD (SD37_18470, A0A193BZ45)
  (2R,3R)-2,3-dihydroxy-3-methylpentanoate = (S)-3-methyl-2-oxopentanoate + H2O [RHEA:27694]
  (2R)-2,3-dihydroxy-3-methylbutanoate = 3-methyl-2-oxobutanoate + H2O [RHEA:24809]
Step 4 of 4: branched-chain-amino-acid transaminase (EC 2.6.1.42). Genes: SD37_28100 (A0A193C3I6)
  L-isoleucine + 2-oxoglutarate = (S)-3-methyl-2-oxopentanoate + L-glutamate [RHEA:24801]
  L-valine + 2-oxoglutarate = 3-methyl-2-oxobutanoate + L-glutamate [RHEA:24813]
  L-leucine + 2-oxoglutarate = 4-methyl-2-oxopentanoate + L-glutamate [RHEA:18321]
